# Oxidative phosphorylation - Belliella baltica
KEGG pathway bbd00190
Organism: Belliella baltica (Prokaryotes > Bacteria > Bacteroidota > Belliella)
Derived from the reference map by orthology, which does not show that the pathway is active here.
Class: Metabolism > Energy metabolism

## Reactions
  Succinate + Quinone => Fumarate + Hydroquinone. Quinone + Succinate <=> Hydroquinone + Fumarate (R02164, EC 1.3.5.1). Catalysed by succinate dehydrogenase flavoprotein subunit: Belba_1889; succinate dehydrogenase iron-sulfur subunit: Belba_1890; succinate dehydrogenase cytochrome b subunit: Belba_1888.

## Other genes on the map
  Belba_1107: NADH dehydrogenase, FAD-containing subunit [K03885; EC 1.6.5.9]
  Belba_3788: protoheme IX farnesyltransferase [K02257; EC 2.5.1.141]
  Belba_3785: putative small integral membrane protein [K02277; EC 7.1.1.9]
  Belba_0988: heme/copper-type cytochrome/quinol oxidase, subunit 3 [K02276; EC 7.1.1.9]
  Belba_3786: heme/copper-type cytochrome/quinol oxidase, subunit 3 [K02276; EC 7.1.1.9]
  Belba_3787: heme/copper-type cytochrome/quinol oxidase, subunit 3 [K02276; EC 7.1.1.9]
  Belba_3790: heme/copper-type cytochrome/quinol oxidase, subunit 1 [K02274; EC 7.1.1.9]
  Belba_3791: heme/copper-type cytochrome/quinol oxidase, subunit 2 [K02275; EC 7.1.1.9]
  Belba_3789: uncharacterized protein required for cytochrome oxidase assembly [K02259; EC 1.17.99.9]
  Belba_3226: Cbb3-type cytochrome oxidase, subunit 1 [K00404; EC 7.1.1.9]
  Belba_3225: Cbb3-type cytochrome oxidase, cytochrome c subunit [K00405]
  Belba_3770: cytochrome c oxidase, cbb3-type, subunit I/cytochrome c oxidase, cbb3-type, subunit II [K15862; EC 7.1.1.9]
  Belba_3769: Cbb3-type cytochrome oxidase component FixQ [K00407]
  Belba_3768: cytochrome c, mono- and diheme variants family [K00406]
  Belba_3810: cytochrome c551/c552 [K08738]
  Belba_0653: proton translocating ATP synthase, F1 alpha subunit [K02111; EC 7.1.2.2, 7.2.2.1]
  Belba_0532: ATP synthase F1 subcomplex beta subunit [K02112; EC 7.1.2.2, 7.2.2.1]
  Belba_0652: ATP synthase F1 subcomplex gamma subunit [K02115]
  Belba_0654: ATP synthase F1 subcomplex delta subunit [K02113]
  Belba_0533: ATP synthase, F1 epsilon subunit [K02114]
  Belba_0657: F0F1-type ATP synthase, alpha subunit [K02108]
  Belba_0655: ATP synthase F0 subcomplex B subunit [K02109]
  Belba_0656: ATP synthase F0 subcomplex C subunit [K02110]
  Belba_3707: inorganic pyrophosphatase [K01507; EC 3.6.1.1]
  Belba_2703: polyphosphate kinase 1 [K00937; EC 2.7.4.1]

## Modules complete in this genome
  Cytochrome c oxidase, cbb3-type (M00156)
  Cytochrome c oxidase, prokaryotes (M00155)
  F-type ATPase, prokaryotes and chloroplasts (M00157)
